# RNA processing > RNA modification > tRNA methylation > tRNA cytidine-methyltransferase (TRM4)

Organism: Vanilla planifolia
Source: MapMan bin assignment (PLAZA 5.0)

Genes assigned to this bin (2):
- HPP92_013098
- HPP92_013110

Identifier: 16.5.7.9
Parent bin: RNA processing > RNA modification > tRNA methylation
